Penicillin and cephalosporin biosynthesis - Isoptericola variabilis
KEGG pathway iva00311
Organism: Isoptericola variabilis (Prokaryotes > Bacteria > Actinomycetota > Isoptericola)
Derived from the reference map by orthology, which does not show that the pathway is active here.
Class: Metabolism > Biosynthesis of other secondary metabolites

Reactions
- Cephalosporin C => Deacetylcephalosporin C. Cephalosporin C + H2O <=> Deacetylcephalosporin C + Acetate (R03062, EC 3.1.1.41). Catalysed by cephalosporin-C deacetylase: Isova_2514.
- Cephalosporin C => (7R)-7-(5-Carboxy-5-oxopentanoyl)aminocephalosporinate. Cephalosporin C + H2O + Oxygen <=> (7R)-7-(5-Carboxy-5-oxopentanoyl)aminocephalosporinate + Ammonia + Hydrogen peroxide (R07400, EC 1.4.3.3). Catalysed by D-amino-acid oxidase: Isova_0185.
- Penicillin => 6-Aminopenicillanate. Penicillin + H2O <=> Carboxylate + 6-Aminopenicillanate (R02170, EC 3.5.1.11). Catalysed by penicillin G amidase: Isova_0625, Isova_2533.
- Penicillin => Penicilloic acid. Penicillin + H2O <=> Penicilloic acid (R06363, EC 3.5.2.6). Catalysed by beta-lactamase class A: Isova_2509.
